Pathway: Alanine, aspartate and glutamate metabolism - Pseudomonas veronii
KEGG pathway pvr00250
Organism: Pseudomonas veronii (Prokaryotes > Bacteria > other Gammaproteobacteria > Pseudomonas)
Derived from the reference map by orthology, which does not show that the pathway is active here.
Class: Metabolism > Amino acid metabolism

[GABA (gamma-Aminobutyrate) shunt (module M00027, partly present)]
1. L-Glutamate => 4-Aminobutanoate. Reaction R00261. No gene is listed for this step.
2. 4-Aminobutanoate <=> Succinate semialdehyde. 4-Aminobutanoate + 2-Oxoglutarate <=> Succinate semialdehyde + L-Glutamate (R01648, EC 2.6.1.19). Catalysed by 4-aminobutyrate aminotransferase / (S)-3-amino-2-methylpropionate transaminase / 5-aminovalerate transaminase: PverR02_09950, PverR02_05870; 5-aminovalerate/4-aminobutyrate aminotransferase: PverR02_01070.
3. Succinate semialdehyde => Succinate. Succinate semialdehyde + NAD+ + H2O <=> Succinate + NADH + H+ (R00713, EC 1.2.1.16, 1.2.1.24). Catalysed by succinate-semialdehyde dehydrogenase / glutarate-semialdehyde dehydrogenase: PverR02_24290, PverR02_12045, PverR02_01065, gabD (PverR02_09935), PverR02_15180; succinate-semialdehyde dehydrogenase: PverR02_21655. Alternatively: Succinate semialdehyde + NADP+ + H2O <=> Succinate + NADPH + H+ (R00714, EC 1.2.1.16, 1.2.1.79). Catalysed by succinate-semialdehyde dehydrogenase / glutarate-semialdehyde dehydrogenase: PverR02_24290, PverR02_12045, PverR02_01065, gabD, PverR02_15180; succinate-semialdehyde dehydrogenase: PverR02_21655.

[Further reactions]
- L-Glutamate <=> Ammonia + 2-Oxoglutarate. L-Glutamate + NAD+ + H2O <=> 2-Oxoglutarate + Ammonia + NADH + H+ (R00243, EC 1.4.1.2). Catalysed by glutamate dehydrogenase: PverR02_17340.
- L-Glutamate <=> Ammonia + 2-Oxoglutarate. L-Glutamate + NADP+ + H2O <=> 2-Oxoglutarate + Ammonia + NADPH + H+ (R00248, EC 1.4.1.13, 1.4.1.4). Catalysed by glutamate dehydrogenase (NADP+): PverR02_27330; glutamate synthase (NADPH) large chain: PverR02_02140; glutamate synthase (NADPH) small chain: PverR02_02145.
- L-Glutamine + 2-Oxoglutarate => L-Glutamate. 2 L-Glutamate + NADP+ <=> L-Glutamine + 2-Oxoglutarate + NADPH + H+ (R00114, EC 1.4.1.13). Catalysed by glutamate synthase (NADPH) large chain: PverR02_02140; glutamate synthase (NADPH) small chain: PverR02_02145.
- L-Glutamate => L-Glutamine. ATP + L-Glutamate + Ammonia <=> ADP + Orthophosphate + L-Glutamine (R00253, EC 6.3.1.2). Catalysed by glutamine synthetase: PverR02_07750, PverR02_12460, PverR02_29950, PverR02_29960, PverR02_17805, PverR02_14430, PverR02_01770, PverR02_10885.
- L-Glutamine => Ammonia + L-Glutamate. L-Glutamine + H2O <=> L-Glutamate + Ammonia (R00256, EC 3.5.1.2, 3.5.1.38, 6.3.5.5). Catalysed by glutaminase: PverR02_17615; carbamoyl-phosphate synthase large subunit: PverR02_26840; carbamoyl-phosphate synthase small subunit: PverR02_26845; glutamin-(asparagin-)ase: PverR02_21410.
- L-Glutamine => Carbamoyl phosphate. 2 ATP + L-Glutamine + HCO3- + H2O <=> 2 ADP + Orthophosphate + L-Glutamate + Carbamoyl phosphate (R00575, EC 6.3.5.5). Catalysed by carbamoyl-phosphate synthase large subunit: PverR02_26840; carbamoyl-phosphate synthase small subunit: PverR02_26845.
- 2-Oxoglutaramate => 2-Oxoglutarate. 2-Oxoglutaramate + H2O <=> 2-Oxoglutarate + Ammonia (R00269, EC 3.5.1.3). Catalysed by omega-amidase: PverR02_25580.
- L-Glutamine => D-Glucosamine 6-phosphate. L-Glutamine + D-Fructose 6-phosphate <=> L-Glutamate + D-Glucosamine 6-phosphate (R00768, EC 2.6.1.16). Catalysed by glutamine---fructose-6-phosphate transaminase (isomerizing): PverR02_25475, PverR02_31300.
- L-Glutamine => 5-Phosphoribosylamine. 5-Phosphoribosylamine + Diphosphate + L-Glutamate <=> L-Glutamine + 5-Phospho-alpha-D-ribose 1-diphosphate + H2O (R01072, EC 2.4.2.14). Catalysed by amidophosphoribosyltransferase: PverR02_21485.
- (S)-1-Pyrroline-5-carboxylate <=> L-Glutamate. (S)-1-Pyrroline-5-carboxylate + NAD+ + 2 H2O <=> L-Glutamate + NADH + H+ (R00707, EC 1.2.1.88). Catalysed by RHH-type transcriptional regulator, proline utilization regulon repressor / proline dehydrogenase / delta 1-pyrroline-5-carboxylate dehydrogenase: putA (PverR02_02325).
- (S)-1-Pyrroline-5-carboxylate <=> L-Glutamate. (S)-1-Pyrroline-5-carboxylate + NADP+ + 2 H2O <=> L-Glutamate + NADPH + H+ (R00708, EC 1.2.1.88). Catalysed by RHH-type transcriptional regulator, proline utilization regulon repressor / proline dehydrogenase / delta 1-pyrroline-5-carboxylate dehydrogenase: putA.
- L-Alanine <=> Pyruvate. L-Alanine + 2-Oxoglutarate <=> Pyruvate + L-Glutamate (R00258, EC 2.6.1.2). Catalysed by alanine-synthesizing transaminase: PverR02_08940.
- 2-Oxosuccinamate => Oxaloacetate. 2-Oxosuccinamate + H2O <=> Oxaloacetate + Ammonia (R00348, EC 3.5.1.3). Catalysed by omega-amidase: PverR02_25580.
- L-Aspartate <=> Oxaloacetate. L-Aspartate + 2-Oxoglutarate <=> Oxaloacetate + L-Glutamate (R00355, EC 2.6.1.1). Catalysed by aspartate aminotransferase: PverR02_22715.
- L-Aspartate => Oxaloacetate. L-Aspartate + H2O + Oxygen <=> Oxaloacetate + Ammonia + Hydrogen peroxide (R00357, EC 1.4.3.16). Catalysed by L-aspartate oxidase: PverR02_07475.
- L-Asparagine => L-Aspartate. L-Asparagine + H2O <=> L-Aspartate + Ammonia (R00485, EC 3.5.1.1, 3.5.1.38). Catalysed by L-asparaginase: PverR02_30985; glutamin-(asparagin-)ase: PverR02_21410.
- L-Aspartate => Fumarate. L-Aspartate <=> Fumarate + Ammonia (R00490, EC 4.3.1.1). Catalysed by aspartate ammonia-lyase: PverR02_30975.
- L-Aspartate <=> L-Asparagine. ATP + L-Aspartate + L-Glutamine + H2O <=> AMP + Diphosphate + L-Asparagine + L-Glutamate (R00578, EC 6.3.5.4). Catalysed by asparagine synthase (glutamine-hydrolysing): PverR02_22005.
- L-Aspartate => N6-(1,2-Dicarboxyethyl)-AMP. GTP + IMP + L-Aspartate <=> GDP + Orthophosphate + N6-(1,2-Dicarboxyethyl)-AMP (R01135, EC 6.3.4.4). Catalysed by adenylosuccinate synthase: PverR02_02655.
- N6-(1,2-Dicarboxyethyl)-AMP => Fumarate. N6-(1,2-Dicarboxyethyl)-AMP <=> Fumarate + AMP (R01083, EC 4.3.2.2). Catalysed by adenylosuccinate lyase: PverR02_19405.
- L-Aspartate => N-Carbamoyl-L-aspartate. Carbamoyl phosphate + L-Aspartate <=> Orthophosphate + N-Carbamoyl-L-aspartate (R01397, EC 2.1.3.2). Catalysed by aspartate carbamoyltransferase catalytic subunit: PverR02_29515.
- L-Aspartate => N-(L-Arginino)succinate. ATP + L-Citrulline + L-Aspartate <=> AMP + Diphosphate + N-(L-Arginino)succinate (R01954, EC 6.3.4.5). Catalysed by argininosuccinate synthase: PverR02_06015.
- N-(L-Arginino)succinate => Fumarate. N-(L-Arginino)succinate <=> Fumarate + L-Arginine (R01086, EC 4.3.2.1). Catalysed by argininosuccinate lyase: PverR02_30340.

[Compounds on the reference map, across all species]
Ammonia; Pyruvate; L-Glutamate; 2-Oxoglutarate; Oxaloacetate; L-Alanine; Succinate; L-Aspartate; L-Glutamine; Fumarate; L-Asparagine; Citrate; Carbamoyl phosphate; Succinate semialdehyde; 4-Aminobutanoate; D-Glucosamine 6-phosphate; D-Aspartate; N-Carbamoyl-L-aspartate; 2-Oxoglutaramate; N-Acetyl-L-aspartate; 2-Oxosuccinamate; 5-Phosphoribosylamine; N-(L-Arginino)succinate; N6-(1,2-Dicarboxyethyl)-AMP; (S)-1-Pyrroline-5-carboxylate; N-Acetylaspartylglutamate; beta-Citryl-L-glutamate; N-Acetylaspartylglutamylglutamate

[Related pathways]
- Glycolysis / Gluconeogenesis; Citrate cycle (TCA cycle); Arginine biosynthesis; Purine metabolism; Pyrimidine metabolism; Glycine, serine and threonine metabolism; Monobactam biosynthesis; Lysine biosynthesis; Arginine and proline metabolism; Histidine metabolism; beta-Alanine metabolism; Cyanoamino acid metabolism; D-Amino acid metabolism; Glutathione metabolism; Amino sugar and nucleotide sugar metabolism; Pyruvate metabolism; Glyoxylate and dicarboxylate metabolism; Butanoate metabolism; C5-Branched dibasic acid metabolism; Nicotinate and nicotinamide metabolism; Pantothenate and CoA biosynthesis; Porphyrin metabolism; Nitrogen metabolism
